Cysteine biosynthesis in Humibacter BT305

Genome GCA_003347035.1 (Actinomycetota); 2 of 8 orthologous groups present.

- CysE, Serine acetyltransferase (COG1045; EC 2.3.1.30): DVJ78_05395 (AXH37181.1, 193 aa)
  L-serine + acetyl-CoA = O-acetyl-L-serine + CoA
- CysK, Cysteine synthase (COG0031; EC 2.5.1.47): DVJ78_05390 (AXH34920.1, 312 aa), DVJ78_06710 (AXH35135.1, 456 aa)
  O-acetyl-L-serine + hydrogen sulfide = L-cysteine + acetate
Not found in this genome: CysN (COG2895), MET3 (COG2046), CysC (COG0529), CysH (COG0175), CysJ (COG0369), CysI (COG0155)
